Path2Models BMID000000140319: Pyrimidine metabolism
Organism: Plasmodium falciparum (isolate 3D7)
51 reactions and 76 genes.
The model assigns no subsystems; reactions are grouped by the KEGG pathway of their KEGG reaction, so a group may be only a fragment of its pathway. Arrows are two-way because the pipeline did not curate directions.

1. (S)-dihydroorotate:fumarate oxidoreductase, EC 1.3.98.1
   orotate + succinate(2-) ⇌ (S)-dihydroorotate + fumarate(2-)  (intracellular)
   Genes: PFF0160c

2. (S)-dihydroorotate amidohydrolase, EC 3.5.2.3
   H2O + (S)-dihydroorotate ⇌ H(+) + N-carbamoyl-L-aspartate(2-)  (intracellular)
   Genes: PF14_0697 or MetaCyc_PF14_0697_MONOMER

3. carbamoyl-phosphate:L-aspartate carbamoyltransferase, EC 2.1.3.2
   H(+) + N-carbamoyl-L-aspartate(2-) + phosphate ⇌ carbamoyl phosphate(2-) + L-aspartate(1-)  (intracellular)
   Genes: MAL13P1_221 or MetaCyc_MAL13P1_221_MONOMER

4. hydrogen-carbonate:L-glutamine amido-ligase (ADP-forming, carbamate-phosphorylating), EC 6.3.5.5
   H2O + 2 ATP + L-glutamine zwitterion + bicarbonate ⇌ 2 H(+) + carbamoyl phosphate(2-) + 2 ADP + L-glutamate + phosphate  (intracellular)
   Genes: PF13_0044 or MetaCyc_PF13_0044_MONOMER

5. UTP:L-glutamine amido-ligase (ADP-forming), EC 6.3.4.2
   2 H(+) + CTP(3-) + ADP + L-glutamate + phosphate ⇌ UTP (3-) + H2O + ATP + L-glutamine zwitterion  (intracellular)
   Genes: PF14_0100 or MetaCyc_PF14_0100_MONOMER

6. UTP:RNA uridylyltransferase, EC 2.7.7.48, 2.7.7.52, 2.7.7.6
   diphosphate(3-) + A 3'-phosphopolynucleotide ⇌ UTP (3-) + A 3'-phosphopolynucleotide  (intracellular)
   Genes: MAL13P1_213 or MAL13P1_290 or PF07_0027 or PF10_0269 or PF11_0058 or PF11_0358 or PF11_0445 or PF13_0023 or PF13_0040 or PF13_0150 or PF13_0341 or PF14_0150 or PF14_0207 or PF14_0695 or PFA_0505c or PFB0245c or PFB0290c or PFB0715w or PFC0805w or PFE0465c or PFI1130c or PFL0330c or PFL0665c

7. CTP:RNA cytidylyltransferase (DNA-directed), EC 2.7.7.48, 2.7.7.6
   A 3'-phosphopolynucleotide + CTP(3-) ⇌ diphosphate(3-) + A 3'-phosphopolynucleotide  (intracellular)
   Genes: MAL13P1_213 or MAL13P1_290 or PF07_0027 or PF10_0269 or PF11_0058 or PF11_0358 or PF11_0445 or PF13_0023 or PF13_0040 or PF13_0150 or PF13_0341 or PF14_0150 or PF14_0207 or PF14_0695 or PFA_0505c or PFB0245c or PFB0290c or PFB0715w or PFC0805w or PFE0465c or PFI1130c or PFL0330c or PFL0665c

8. Orotidine-5'-phosphate:diphosphate phospho-alpha-D-ribosyl-transferase, EC 2.4.2.10
   orotate + 5-phosphoribosyl diphosphate ⇌ diphosphate(3-) + orotidine 5'-phosphate(3-)  (intracellular)
   Genes: PFE0630c or MetaCyc_PFE0630C_MONOMER

9. orotidine-5'-phosphate carboxy-lyase (UMP-forming), EC 4.1.1.23
   H(+) + orotidine 5'-phosphate(3-) ⇌ CO(2) + UMP(2-)  (intracellular)
   Genes: PF10_0225 or MetaCyc_PF10_0225_MONOMER

10. ATP:UMP phosphotransferase, EC 2.7.4.14, 2.7.4.22, 2.7.4.25, 2.7.4.4
   UDP + ADP ⇌ ATP + UMP(2-)  (intracellular)
   Genes: PFA_0555c

11. UDP phosphohydrolase, EC 3.1.3.31, 3.6.1.15, 3.6.1.22, 3.6.1.42, 3.6.1.5, 3.6.1.6, 3.6.1.9, 3.6.4.9
   UDP + H2O ⇌ H(+) + UMP(2-) + phosphate  (intracellular)
   Genes: PF14_0297

12. P1,P4-bis(5'-uridyl)-tetraphosphate uridylohydrolase, EC 3.6.1.17
   H2O + UppppU ⇌ H(+) + UTP (3-) + UMP(2-)  (intracellular)
   Genes: PFE1035c

13. GTP:uridine 5'-phosphotransferase, EC 2.7.1.48
   H(+) + uridine + GTP ⇌ H(+) + GDP(2-) + UMP(2-)  (intracellular)

14. GTP:cytidine 5'-phosphotransferase, EC 2.7.1.-, 2.7.1.48
   H(+) + cytidine + GTP ⇌ H(+) + GDP(2-) + CMP  (intracellular)

15. ATP:uridine 5'-phosphotransferase, EC 2.7.1.48
   H(+) + ADP + UMP(2-) ⇌ uridine + ATP  (intracellular)

16. Uridine:phosphate alpha-D-ribosyltransferase, EC 2.4.2.2, 2.4.2.3
   uridine + phosphate ⇌ uracil + alpha-D-ribose 1-phosphate(2-)  (intracellular)
   Genes: PFE0660c or MetaCyc_PFE0660C_MONOMER

17. uracil hydro-lyase (adding D-ribose 5-phosphate;pseudouridine-5'-phosphate-forming), EC 3.2.-.-, 4.2.1.70
   H2O + pseudouridine 5'-phosphate(2-) ⇌ uracil + D-ribose 5-phosphate  (intracellular)
   Genes: PFB0890c or PFE1080w or PFI0685w or PFL1350w

18. Cytosine aminohydrolase, EC 3.5.4.1
   H(+) + H2O + cytosine ⇌ NH4(+) + uracil  (intracellular)

19. UTP:ammonia ligase (ADP-forming), EC 6.3.4.2
   2 H(+) + CTP(3-) + ADP + phosphate ⇌ UTP (3-) + NH4(+) + ATP  (intracellular)
   Genes: PF14_0100

20. dCTP aminohydrolase, EC 3.5.4.13, 3.5.4.14
   H(+) + H2O + dCTP(3-) ⇌ NH4(+) + dUTP(3-)  (intracellular)
   Genes: MetaCyc_PF13_0259_MONOMER

21. dUTP nucleotidohydrolase, EC 3.6.1.19, 3.6.1.23
   H2O + dUTP(3-) ⇌ H(+) + diphosphate(3-) + dUMP  (intracellular)
   Genes: PF11_0282 or MetaCyc_PF11_0282_MONOMER

22. ATP:dUMP phosphotransferase, EC 2.7.4.14, 2.7.4.22, 2.7.4.25, 2.7.4.4, 2.7.4.9, 2.7.4.-
   dUDP + ADP ⇌ dUMP + ATP  (intracellular)
   Genes: PFL2465c

23. 5,10-Methylenetetrahydrofolate:dUMP C-methyltransferase, EC 2.1.1.45
   (6R)-5,10-methylenetetrahydrofolate + dUMP ⇌ dTMP + dihydrofolate(2-)  (intracellular)
   Genes: PFD0805w or MetaCyc_PFD0830W_MONOMER

24. ATP:dTMP phosphotransferase, EC 2.7.4.12, 2.7.4.9
   dTDP + ADP ⇌ dTMP + ATP  (intracellular)
   Genes: PFL2465c or MetaCyc_PFL2465C_MONOMER

25. dTDP phosphohydrolase, EC 3.1.3.2, 3.6.1.15, 3.6.1.5
   dTDP + H2O ⇌ H(+) + dTMP + phosphate  (intracellular)
   Genes: PF14_0297

26. ATP:thymidine 5'-phosphotransferase, EC 2.7.1.21
   H(+) + dTMP + ADP ⇌ ATP + thymidine  (intracellular)

27. thymidine:phosphate deoxy-alpha-D-ribosyltransferase, EC 2.4.2.2, 2.4.2.4
   thymidine + phosphate ⇌ thymine + 2-deoxy-alpha-D-ribose 1-phosphate(2-)  (intracellular)

28. deoxyuridine:orthophosphate 2-deoxy-D-ribosyltransferase, EC 2.4.2.1, 2.4.2.2, 2.4.2.23, 2.4.2.4
   2'-deoxyuridine + phosphate ⇌ uracil + 2-deoxy-alpha-D-ribose 1-phosphate(2-)  (intracellular)

29. UMP:diphosphate phospho-alpha-D-ribosyltransferase, EC 2.4.2.9
   uracil + 5-phosphoribosyl diphosphate ⇌ diphosphate(3-) + UMP(2-)  (intracellular)

30. Deoxycytidine triphosphate:DNA deoxynucleotidyltransferase (DNA-directed), EC 2.7.7.7
   diphosphate(3-) + DNA ⇌ dCTP(3-) + DNA  (intracellular)
   Genes: PF10_0165 or PF14_0112 or PF14_0366 or PF14_0602 or PFC0340w or PFD0590c or PFF1225c or PFF1470c or PFI0530c or PFL1655c or PF10_0362

31. ATP:dCDP phosphotransferase, EC 2.7.4.6
   H(+) + ATP + dCDP ⇌ dCTP(3-) + ADP  (intracellular)
   Genes: PF13_0349 or PFF0275c or MetaCyc_PF13_0349_MONOMER or MetaCyc_PFF0275C_MONOMER

32. deoxythymidine triphosphate:DNA deoxynucleotidyltransferase (DNA-directed), EC 2.7.7.7
   diphosphate(3-) + DNA ⇌ dTTP(3-) + DNA  (intracellular)
   Genes: PF10_0165 or PF14_0112 or PF14_0366 or PF14_0602 or PFC0340w or PFD0590c or PFF1225c or PFF1470c or PFI0530c or PFL1655c or PF10_0362

33. ATP:dTDP phosphotransferase, EC 2.7.4.6
   H(+) + dTDP + ATP ⇌ dTTP(3-) + ADP  (intracellular)
   Genes: PF13_0349 or PFF0275c or MetaCyc_PF13_0349_MONOMER or MetaCyc_PFF0275C_MONOMER

34. dTTP nucleotidohydrolase, EC 3.6.1.15, 3.6.1.39, 3.6.1.5
   H2O + dTTP(3-) ⇌ H(+) + dTDP + phosphate  (intracellular)
   Genes: PF14_0297

35. ATP:dUDP phosphotransferase, EC 2.7.4.6
   H(+) + ATP + dUDP ⇌ dUTP(3-) + ADP  (intracellular)
   Genes: PF13_0349 or PFF0275c or MetaCyc_PF13_0349_MONOMER or MetaCyc_PFF0275C_MONOMER

36. Cytidine aminohydrolase, EC 3.5.4.5
   H(+) + H2O + cytidine ⇌ NH4(+) + uridine  (intracellular)

37. Deoxycytidine aminohydrolase, EC 3.5.4.14, 3.5.4.5
   H(+) + H2O + 2'-deoxycytidine ⇌ NH4(+) + 2'-deoxyuridine  (intracellular)

38. ATP:UDP phosphotransferase, EC 2.7.4.6
   H(+) + UDP + ATP ⇌ UTP (3-) + ADP  (intracellular)
   Genes: PF13_0349 or PFF0275c

39. UTP phosphohydrolase, EC 3.1.3.31, 3.1.3.8, 3.6.1.15, 3.6.1.28, 3.6.1.3, 3.6.1.39, 3.6.1.5, 3.6.1.6, 3.6.1.9, 3.6.3.44, 3.6.4.1, 3.6.4.12, 3.6.4.13, 3.6.4.2, 3.6.4.8, 3.6.4.9
   H(+) + H(+) + UDP + phosphate ⇌ UTP (3-) + H2O  (intracellular)
   Genes: PF14_0297

40. (S)-dihydroorotate:quinone oxidoreductase, EC 1.3.5.2
   orotate + a quinol ⇌ a quinone + (S)-dihydroorotate  (intracellular)
   Genes: PFF0160c

41. (S)-dihydroorotate:NAD+ oxidoreductase, EC 1.3.1.14, 1.3.3.2, 1.3.99.11
   H(+) + NADH(2-) + orotate ⇌ (S)-dihydroorotate + NAD(+)  (intracellular)
   Genes: PFF0160c

42. ATP:cytidine 5'-phosphotransferase, EC 2.7.1.-, 2.7.1.48, 2.7.1.76
   H(+) + CMP + ADP ⇌ ATP + cytidine  (intracellular)

43. 2'-Deoxyuridine 5'-diphosphate:oxidized-thioredoxin 2'-oxidoreductase, EC 1.17.4.1
   thioredoxin + UDP ⇌ thioredoxin disulfide + H2O + dUDP  (intracellular)
   Genes: PF10_0154 or PF14_0053 or PF14_0352

44. NADPH:oxidized-thioredoxin oxidoreductase, EC 1.6.4.5, 1.8.1.9
   H(+) + thioredoxin disulfide + NADPH ⇌ thioredoxin + NADP(+)  (intracellular)
   Genes: PFI1170c or MetaCyc_PFI1170C_MONOMER

45. 2'-Deoxycytidine diphosphate:oxidized-thioredoxin 2'-oxidoreductase, EC 1.17.4.1
   thioredoxin + CDP ⇌ thioredoxin disulfide + H2O + dCDP  (intracellular)
   Genes: PF10_0154 or PF14_0053 or PF14_0352 or MetaCyc_PF14_0352_MONOMER or MetaCyc_PF14_0053_MONOMER or MetaCyc_PF10_0154_MONOMER

46. ATP:dCMP phosphotransferase, EC 2.7.4.14, 2.7.4.25, 2.7.4.-
   dCDP + ADP ⇌ dCMP(2-) + ATP  (intracellular)
   Genes: PFA_0555c or MetaCyc_PFA0555C_MONOMER

47. dCDP nucleotidohydrolase, EC 3.6.1.12, 3.6.1.15, 3.6.1.19, 3.6.1.6, 3.6.1.9
   H2O + dCDP ⇌ H(+) + dCMP(2-) + phosphate  (intracellular)
   Genes: PFA_0555c

48. CTP phosphohydrolase, EC 3.1.3.2, 3.1.3.8, 3.1.4.16, 3.1.4.37, 3.6.1.15, 3.6.1.28, 3.6.1.3, 3.6.1.5, 3.6.1.6, 3.6.1.9, 3.6.3.44, 3.6.4.1, 3.6.4.12, 3.6.4.13, 3.6.4.2, 3.6.4.8, 3.6.4.9
   H2O + CTP(3-) ⇌ H(+) + CDP + phosphate  (intracellular)
   Genes: PF14_0297

49. ATP:CDP phosphotransferase, EC 2.7.4.3, 2.7.4.6
   H(+) + CDP + ATP ⇌ CTP(3-) + ADP  (intracellular)
   Genes: PF13_0349 or PFF0275c or MetaCyc_PF13_0349_MONOMER or MetaCyc_PFF0275C_MONOMER

50. CDP phosphohydrolase, EC 3.1.3.2, 3.1.3.31, 3.1.4.16, 3.1.4.37, 3.6.1.15, 3.6.1.5, 3.6.1.6, 3.6.1.9, 3.6.4.9
   H2O + CDP ⇌ H(+) + CMP + phosphate  (intracellular)
   Genes: PF14_0297

51. ATP:CMP phosphotransferase, EC 2.7.4.14, 2.7.4.25, 2.7.4.3
   CDP + ADP ⇌ ATP + CMP  (intracellular)
   Genes: PFA_0555c or MetaCyc_PFA0555C_MONOMER